Organism: Magnolia biondii
Source: MapMan bin assignment (PLAZA 5.0)

Genes assigned to this bin (2):
- MBI12_g03910_MAGBIO
- MBI17_g11160_MAGBIO

MapMan bin: RNA processing > pre-mRNA splicing > spliceosome-associated non-snRNP factor activities > splicing factor (NSR)
Identifier: 16.2.6.6
Parent bin: RNA processing > pre-mRNA splicing > spliceosome-associated non-snRNP factor activities
